# Vesicle trafficking > multi-pathway trafficking regulation > clathrin coated vesicle (CCV) machinery > AP-3 cargo adaptor complex > small subunit sigma (AP3S)

Organism: Spirodela polyrhiza
Source: MapMan bin assignment (MapMan store resource 545)

Genes assigned to this bin (1):
- spipo9g0022400

Identifier: 22.5.1.4.4
Parent bin: Vesicle trafficking > multi-pathway trafficking regulation > clathrin coated vesicle (CCV) machinery > AP-3 cargo adaptor complex
